MapMan bin: Protein homeostasis > ubiquitin-proteasome system > ubiquitin-fold protein deconjugation > ubiquitin deconjugation > UBP deubiquitinase activities > deubiquitinase (UBP15-21)
Species: Schrenkiella parvula
Database: MapMan bin assignment (PLAZA 5.0)
Identifier: 19.2.3.1.1.6
Parent bin: Protein homeostasis > ubiquitin-proteasome system > ubiquitin-fold protein deconjugation > ubiquitin deconjugation > UBP deubiquitinase activities

Genes assigned to this bin (5):
Sp7g22560, Sp1g15230, Sp4g03620, Sp7g29480, Sp2g28530
